Organism: Ceratitis capitata. Proteins placed by automatic annotation (unreviewed entries).

Other members. Genes: ALLB (W8BPS7)

Pathway: (S)-allantoin degradation (nitrogen metabolism) in Ceratitis capitata.
